Organism: Nocardioides antri. Proteins placed by automatic annotation (unreviewed entries).

Sub-pathway: iminoaspartate from L-aspartate (oxidase route)
Step 1 of 1: L-aspartate oxidase (EC 1.4.3.16). Genes: F0U47_05035 (A0A5B1M6Q1)
  L-aspartate + O2 = iminosuccinate + H2O2 [RHEA:25876]

Sub-pathway: nicotinate D-ribonucleotide from nicotinate
Step 1 of 1: nicotinate phosphoribosyltransferase (EC 6.3.4.21). Genes: F0U47_14040 (A0A5B1M020)
  5-phospho-alpha-D-ribose 1-diphosphate + nicotinate + ATP + H2O = nicotinate beta-D-ribonucleotide + ADP + phosphate + diphosphate [RHEA:36163]

Sub-pathway: quinolinate from L-kynurenine
Step 2 of 3: kynureninase (EC 3.7.1.3). Genes: F0U47_08825 (A0A5B1M3R1)
  3-hydroxy-L-kynurenine + H2O = 3-hydroxyanthranilate + L-alanine + H(+) [RHEA:25143]
  L-kynurenine + H2O = anthranilate + L-alanine + H(+) [RHEA:16813]

Sub-pathway: quinolinate from iminoaspartate
Step 1 of 1: quinolinate synthase (EC 2.5.1.72). Genes: nadA (F0U47_01520, A0A5B1M7Z5)
  iminosuccinate + dihydroxyacetone phosphate = quinolinate + phosphate + 2 H2O + H(+) [RHEA:25888]

Sub-pathway: nicotinate D-ribonucleotide from quinolinate
Step 1 of 1: nicotinate-nucleotide diphosphorylase (carboxylating) (EC 2.4.2.19). Genes: F0U47_05040 (A0A5B1M8K1)
  nicotinate beta-D-ribonucleotide + CO2 + diphosphate = quinolinate + 5-phospho-alpha-D-ribose 1-diphosphate + 2 H(+) [RHEA:12733]

Sub-pathway: deamido-NAD(+) from nicotinate D-ribonucleotide
Step 1 of 1: nicotinate-nucleotide adenylyltransferase (EC 2.7.7.18). Genes: nadD (F0U47_15105, A0A5B1M279)
  nicotinate beta-D-ribonucleotide + ATP + H(+) = deamido-NAD(+) + diphosphate [RHEA:22860]

Sub-pathway: NAD(+) from deamido-NAD(+) (L-Gln route)
Step 1 of 1: NAD(+) synthase (glutamine-hydrolyzing) (EC 6.3.5.1). Genes: nadE (F0U47_13520, A0A5B1M0H2)
  deamido-NAD(+) + L-glutamine + ATP + H2O = L-glutamate + AMP + diphosphate + NAD(+) + H(+) [RHEA:24384]

Sub-pathway: NAD(+) from deamido-NAD(+) (ammonia route)
Step 1 of 1: NAD(+) synthase (EC 6.3.1.5). Genes: nadE (F0U47_10140, A0A5B1M7D8)
  deamido-NAD(+) + NH4(+) + ATP = AMP + diphosphate + NAD(+) + H(+) [RHEA:21188]

Pathway: NAD(+) biosynthesis (cofactor biosynthesis) in Nocardioides antri.
